Tricarboxylic acid cycle in Novibacillus thermophilus

Class: Carbohydrate metabolism. Proteins placed by automatic annotation (unreviewed entries).

Sub-pathway: (S)-malate from fumarate
Step 1 of 1: fumarate hydratase (EC 4.2.1.2). Genes: fumC (B0W44_04305, A0A1U9K4Y9)
  (S)-malate = fumarate + H2O [RHEA:12460]

Sub-pathway: isocitrate from oxaloacetate
Step 1 of 2: citrate synthase (unknown stereospecificity) (EC 2.3.3.16); citrate (Si)-synthase (EC 2.3.3.1). Genes: B0W44_03835 (A0A1U9K4Q6), B0W44_08775 (A0A1U9K774)
  oxaloacetate + acetyl-CoA + H2O = citrate + CoA + H(+) [RHEA:16845]
Step 2 of 2: aconitate hydratase (EC 4.2.1.3). Genes: B0W44_06840 (A0A1U9K683)
  citrate = D-threo-isocitrate [RHEA:10336]
Step 2 of 2: aconitate hydratase (EC 4.2.1.3); 2-methylisocitrate dehydratase (EC 4.2.1.99). Genes: B0W44_06570 (A0A1U9K606)
  citrate = D-threo-isocitrate [RHEA:10336]
  (2S,3R)-3-hydroxybutane-1,2,3-tricarboxylate = 2-methyl-cis-aconitate + H2O [RHEA:17941]

Sub-pathway: succinate from succinyl-CoA (ligase route)
Step 1 of 1: succinate--CoA ligase (ADP-forming) (EC 6.2.1.5); succinate--CoA ligase (GDP-forming) (EC 6.2.1.4). Genes: sucC (B0W44_15235, A0A1U9KA43), sucD (B0W44_15230, A0A1U9KC14)
  succinate + ATP + CoA = succinyl-CoA + ADP + phosphate [RHEA:17661]
  GTP + succinate + CoA = succinyl-CoA + GDP + phosphate [RHEA:22120]
